Pathway: Acarbose and validamycin biosynthesis - Gryllotalpicola protaetiae
KEGG pathway gry00525
Organism: Gryllotalpicola protaetiae (Prokaryotes > Bacteria > Actinomycetota > Gryllotalpicola)
Genes are placed on KEGG's reference pathway by orthology. The organism may not use every step.
Only part of this genome's gene assignments is listed here.
Class: Metabolism > Biosynthesis of other secondary metabolites

## Reactions
* D-Glucose 1-phosphate => dTDP-glucose. dTTP + D-Glucose 1-phosphate <=> Diphosphate + dTDP-glucose (R02328, EC 2.7.7.24). Catalysed by glucose-1-phosphate thymidylyltransferase: rfbA (D7I44_05805).
* dTDP-glucose => dTDP-4-oxo-6-deoxy-D-glucose. dTDP-glucose <=> dTDP-4-oxo-6-deoxy-D-glucose + H2O (R06513, EC 4.2.1.46). Catalysed by dTDP-glucose 4,6-dehydratase: rfbB (D7I44_05790), D7I44_12525.
